Lysine degradation in Brettanomyces bruxellensis
Subsystem of Dekkera_bruxellensis (Yeast-Species-GEMs, originalModels), a genome-scale metabolic model of Brettanomyces bruxellensis. It holds 15 reactions and 10 genes.

reaction | equation | compartment | EC | gene rule | PMID
r_0103: acetyl-CoA C-acetyltransferase | 2 acetyl-CoA <-> acetoacetyl-CoA + CoA | cytoplasm | 2.3.1.9 | ERG10 | -
r_0104: acetyl-CoA C-acetyltransferase | 2 acetyl-CoA <-> acetoacetyl-CoA + CoA | mitochondrion | 2.3.1.9 | ERG10 | -
r_0174: aldehyde dehydrogenase (acetylaldehyde, NAD) | acetaldehyde + H2O + NAD -> acetate + 2 H+ + NADH | mitochondrion | 1.2.1.5 | ALD4 | -
r_0175: aldehyde dehydrogenase (acetylaldehyde, NADP) | acetaldehyde + H2O + NADP(+) -> acetate + 2 H+ + NADPH | mitochondrion | 1.2.1.5 | ALD5 or ALD4 | -
r_0176: aldehyde dehydrogenase (indole-3-acetaldehyde, NAD) | H2O + indol-3-ylacetaldehyde + NAD -> 2 H+ + indole-3-acetate + NADH | mitochondrion | 1.2.1.5 | ALD4 | -
r_0178: aldehyde dehydrogenase (indole-3-acetaldehyde, NADP) | H2O + indol-3-ylacetaldehyde + NADP(+) -> 2 H+ + indole-3-acetate + NADPH | mitochondrion | 1.2.1.5 | ALD5 or ALD4 | -
r_0201: Aminobutyraldehyde dehydrogenase | 4-aminobutanal + H2O + NAD -> gamma-aminobutyrate + 2 H+ + NADH | mitochondrion | 1.2.1.5 | ALD4 | -
r_0989: saccharopine dehydrogenase (NADP, L-glutamate forming) | H+ + L-allysine + L-glutamate + NADPH -> H2O + L-saccharopine + NADP(+) | cytoplasm | 1.5.1.10 | LYS9 | -
r_0988: saccharopine dehydrogenase (NAD, L-lysine forming) | H2O + L-saccharopine + NAD -> 2-oxoglutarate + H+ + L-lysine + NADH | cytoplasm | 1.5.1.7 | LYS1 | -
r_0173: aldehyde dehydrogenase (acetaldehyde, NADP) | acetaldehyde + H2O + NADP(+) -> acetate + 2 H+ + NADPH | cytoplasm | 1.2.1.4 | ALD6 | -
r_0177: aldehyde dehydrogenase (indole-3-acetaldehyde, NADP) | H2O + indol-3-ylacetaldehyde + NADP(+) -> 2 H+ + indole-3-acetate + NADPH | cytoplasm | 1.2.1.4 | ALD6 | -
r_1023: succinate-semialdehyde dehydrogenase (NADP) | H2O + NADP(+) + succinic semialdehyde -> 2 H+ + NADPH + succinate | cytoplasm | 1.2.1.16 | UGA2 | -
r_0505: glycine-cleavage complex (lipoamide) | dihydrolipoamide + NAD -> H+ + lipoamide + NADH | mitochondrion | 1.2.4.2, 1.4.4.2, 1.8.1.4, 2.1.2.10, 2.3.1.61 | KGD2 and LPD1 and KGD1 | -
r_0832: oxoglutarate dehydrogenase (lipoamide) | 2-oxoglutarate + H+ + lipoamide -> CO2 + S(8)-succinyldihydrolipoamide | mitochondrion | 1.2.4.2, 1.8.1.4, 2.3.1.61 | KGD2 and LPD1 and KGD1 | -
r_0831: oxoglutarate dehydrogenase (dihydrolipoamide S-succinyltransferase) | CoA + S(8)-succinyldihydrolipoamide -> dihydrolipoamide + succinyl-CoA | mitochondrion | 1.2.4.2, 1.8.1.4, 2.3.1.61 | KGD2 and LPD1 and KGD1 | -

Genes: ERG10, ALD6, ALD4, ALD5, KGD2, LPD1, KGD1, LYS1, LYS9, UGA2